EMBL GEMs Skermanella stibiiresistens SB22: Amino acids and related molecules
Organism: Skermanella stibiiresistens SB22
11 reactions and 9 genes.
The model file names no subsystems; reactions are grouped by the subsystem or pathway that their identifiers have in BiGG, VMH, KEGG or MetaCyc, so a group may be only a fragment of its pathway.

- N2-Acetyl-L-ornithine + H2O → Acetate + L Ornithine in the cytosol. Acetylornithine deacetylase (EC 3.5.1.14, 3.5.1.16), encoded by WP_037454469.1.
- 2-Oxoglutarate + L Ornithine → L-Glutamate + L-Glutamate 5-semialdehyde in the cytosol. Ornithine transaminase (EC 2.6.1.13), encoded by WP_037455632.1.
- L-Glutamate + 3-(Imidazol-4-yl)-2-oxopropyl phosphate → 2-Oxoglutarate + H+ + L-Histidinol phosphate in the cytosol. Histidinol phosphate transaminase (EC 2.6.1.9), encoded by WP_037459645.1.
- L-Arginine + H2O → Urea + L Ornithine in the cytosol. Arginase (EC 3.5.3.1), encoded by WP_084164865.1.
- (R)-2,3-Dihydroxy-3-methylpentanoate → H2O + R 2 Oxo 3 methylpentanoate in the cytosol. Dihydroxy acid dehydratase  2 3 dihydroxy 3 methylpentanoate, encoded by WP_037450067.1.
- H2O + L-Isoleucine + NAD+ ⇌ H+ + NADH + Ammonium + R 2 Oxo 3 methylpentanoate in the cytosol. Isoleucine dehydrogenase (EC 1.4.1.20, 1.4.1.9), encoded by WP_037448499.1.
- Reduced glutathione + H2O ⇌ Cys-Gly + L-Glutamate in the extracellular space. Gamma glutamyltransferase (EC 3.4.19, 3.4.19.13), encoded by WP_037461118.1.
- CoA + NAD+ + S Methylmalonate semialdehyde → CO2 + NADH + Propanoyl-CoA in the cytosol. Methylmalonate semialdehyde dehydrogenase  acylating, no gene assigned.
- H2O + D-O-Phosphoserine → Phosphate + D-Serine in the cytosol. PSP D (EC 3.1.3.3), encoded by WP_037448471.1.
- Reduced thioredoxin + L Methionine S oxide → H2O + L-Methionine + Oxidized thioredoxin in the cytosol. L methionine S oxide reductase  trdrd (EC 1.8.4.13, 1.8.4.14), encoded by WP_084164597.1.
- Hydrogen peroxide + L-Methionine → H2O + L Methionine S oxide in the cytosol. L methionine S oxide reductase  H2O2, encoded by WP_084164597.1.